Zymosterol biosynthesis in Sus scrofa

Class: Steroid biosynthesis. Proteins placed by automatic annotation (unreviewed entries).

Sub-pathway: zymosterol from lanosterol
Step 5 of 6: 3beta-hydroxysteroid 3-dehydrogenase (EC 1.1.1.270); 17beta-estradiol 17-dehydrogenase (EC 1.1.1.62); 3beta-(or 20alpha)-hydroxysteroid dehydrogenase (EC 1.1.1.210). Genes: HSD17B7 (A0A8D0Q2K3)
  a 3beta-hydroxysteroid + NADP(+) = a 3-oxosteroid + NADPH + H(+) [RHEA:34787]
  3-dehydro-4alpha-methylzymosterol + NADPH + H(+) = 4alpha-methylzymosterol + NADP(+) [RHEA:36379]
  17beta-estradiol + NADP(+) = estrone + NADPH + H(+) [RHEA:24616]
  zymosterone + NADPH + H(+) = zymosterol + NADP(+) [RHEA:33459]
  4alpha-methyl-5alpha-cholest-8-en-3-one + NADPH + H(+) = 4alpha-methyl-5alpha-cholest-8-en-3beta-ol + NADP(+) [RHEA:46832]
  5alpha-cholest-8-en-3-one + NADPH + H(+) = 5alpha-cholest-8-en-3beta-ol + NADP(+) [RHEA:46852]
  5alpha-androstane-3beta,17beta-diol + NADP(+) = 17beta-hydroxy-5alpha-androstan-3-one + NADPH + H(+) [RHEA:16297]
  4alpha-methyl-5alpha-cholest-7-en-3beta-ol + NADP(+) = 4alpha-methyl-5alpha-cholest-7-en-3-one + NADPH + H(+) [RHEA:18409]
Step 5 of 6: 3beta-hydroxysteroid 3-dehydrogenase (EC 1.1.1.270); 17beta-estradiol 17-dehydrogenase (EC 1.1.1.62); 3beta-(or 20alpha)-hydroxysteroid dehydrogenase (EC 1.1.1.210). Genes: HSD17B7 (A0A8D0S8P5)
  a 3beta-hydroxysteroid + NADP(+) = a 3-oxosteroid + NADPH + H(+) [RHEA:34787]
  3-dehydro-4alpha-methylzymosterol + NADPH + H(+) = 4alpha-methylzymosterol + NADP(+) [RHEA:36379]
  17beta-estradiol + NADP(+) = estrone + NADPH + H(+) [RHEA:24616]
  zymosterone + NADPH + H(+) = zymosterol + NADP(+) [RHEA:33459]
  5alpha-cholest-8-en-3-one + NADPH + H(+) = 5alpha-cholest-8-en-3beta-ol + NADP(+) [RHEA:46852]
  4alpha-methyl-5alpha-cholest-8-en-3-one + NADPH + H(+) = 4alpha-methyl-5alpha-cholest-8-en-3beta-ol + NADP(+) [RHEA:46832]
  4alpha-methyl-5alpha-cholest-7-en-3beta-ol + NADP(+) = 4alpha-methyl-5alpha-cholest-7-en-3-one + NADPH + H(+) [RHEA:18409]
  5alpha-androstane-3beta,17beta-diol + NADP(+) = 17beta-hydroxy-5alpha-androstan-3-one + NADPH + H(+) [RHEA:16297]
Step 5 of 6: 3beta-hydroxysteroid 3-dehydrogenase (EC 1.1.1.270); 17beta-estradiol 17-dehydrogenase (EC 1.1.1.62); 3beta-(or 20alpha)-hydroxysteroid dehydrogenase (EC 1.1.1.210). Genes: HSD17B7 (D0G6Y2)
  a 3beta-hydroxysteroid + NADP(+) = a 3-oxosteroid + NADPH + H(+) [RHEA:34787]
  3-dehydro-4alpha-methylzymosterol + NADPH + H(+) = 4alpha-methylzymosterol + NADP(+) [RHEA:36379]
  17beta-estradiol + NADP(+) = estrone + NADPH + H(+) [RHEA:24616]
  4alpha-methyl-5alpha-cholest-8-en-3-one + NADPH + H(+) = 4alpha-methyl-5alpha-cholest-8-en-3beta-ol + NADP(+) [RHEA:46832]
  5alpha-cholest-8-en-3-one + NADPH + H(+) = 5alpha-cholest-8-en-3beta-ol + NADP(+) [RHEA:46852]
  4alpha-methyl-5alpha-cholest-7-en-3beta-ol + NADP(+) = 4alpha-methyl-5alpha-cholest-7-en-3-one + NADPH + H(+) [RHEA:18409]
  zymosterone + NADPH + H(+) = zymosterol + NADP(+) [RHEA:33459]
  5alpha-androstane-3beta,17beta-diol + NADP(+) = 17beta-hydroxy-5alpha-androstan-3-one + NADPH + H(+) [RHEA:16297]
